KBase model GCF_000015145.1: Streptomycin biosynthesis
Organism: Hyperthermus butylicus DSM 5456
5 reactions and 1 gene.
The model file names no subsystems; reactions are grouped by the subsystem or pathway that their identifiers have in BiGG, VMH, KEGG or MetaCyc, so a group may be only a fragment of its pathway.

1. 1D-myo-Inositol 3-phosphate phosphohydrolase (rxn00883_c0), EC 3.1.3.25
   H2O + Inositol 3-phosphate -> Phosphate + L-Inositol  (cytosol)
   Genes: HBUT_RS04165

2. dTTP:alpha-D-glucose-1-phosphate thymidylyltransferase (rxn01675_c0), EC 2.7.7.24
   Glucose-1-phosphate + TTP -> PPi + dTDPglucose  (cytosol)

3. dTDPglucose 4,6-hydro-lyase (rxn01997_c0), EC 4.2.1.46
   dTDPglucose -> H2O + dTDP-4-oxo-6-deoxy-D-glucose  (cytosol)

4. dTDP-4-dehydro-6-deoxy-D-glucose 3,5-epimerase (rxn02000_c0), EC 5.1.3.13
   dTDP-4-oxo-6-deoxy-D-glucose -> dTDP-4-oxo-L-rhamnose  (cytosol)

5. dTDP-6-deoxy-L-mannose:NADP+ 4-oxidoreductase (rxn02003_c0), EC 1.1.1.133
   NADPH + H+ + dTDP-4-oxo-L-rhamnose -> NADP + dTDP-rhamnose  (cytosol)